Carbohydrate metabolism > fermentation > acetic acid biosynthesis > pyruvate decarboxylase (PDC)
Olea europaea, MapMan bin assignment (PLAZA 5.0)

Identifier: 3.11.1.1
Parent bin: Carbohydrate metabolism > fermentation > acetic acid biosynthesis

Genes assigned to this bin (4):
- Oeu063392.1
- Oeu033575.1
- Oeu020592.1
- Oeu041562.1
